Organism: Mycobacterium basiliense. Proteins placed by automatic annotation (unreviewed entries).

Sub-pathway: chorismate from D-erythrose 4-phosphate and phosphoenolpyruvate
Step 1 of 7: 3-deoxy-7-phosphoheptulonate synthase (EC 2.5.1.54). Genes: aroG (MB901379_02927, A0A447GFT3)
  D-erythrose 4-phosphate + phosphoenolpyruvate + H2O = 7-phospho-2-dehydro-3-deoxy-D-arabino-heptonate + phosphate [RHEA:14717]
Step 2 of 7: 3-dehydroquinate synthase (EC 4.2.3.4). Genes: aroB_1 (MB901379_02000, A0A447GD92)
  7-phospho-2-dehydro-3-deoxy-D-arabino-heptonate = 3-dehydroquinate + phosphate [RHEA:21968]
Step 3 of 7: 3-dehydroquinate dehydratase (EC 4.2.1.10). Genes: aroQ (MB901379_02001, A0A447GDG6)
  3-dehydroquinate = 3-dehydroshikimate + H2O [RHEA:21096]
Step 5 of 7: shikimate kinase (EC 2.7.1.71). Genes: aroK (MB901379_01999, A0A3S5CZQ2)
  shikimate + ATP = 3-phosphoshikimate + ADP + H(+) [RHEA:13121]
Step 6 of 7: 3-phosphoshikimate 1-carboxyvinyltransferase (EC 2.5.1.19). Genes: aroA (MB901379_01212, A0A447GB31)
  3-phosphoshikimate + phosphoenolpyruvate = 5-O-(1-carboxyvinyl)-3-phosphoshikimate + phosphate [RHEA:21256]
Step 7 of 7: chorismate synthase (EC 4.2.3.5). Genes: aroC (MB901379_01998, A0A3S4FQB1)
  5-O-(1-carboxyvinyl)-3-phosphoshikimate = chorismate + phosphate [RHEA:21020]

Pathway: chorismate biosynthesis (metabolic intermediate biosynthesis) in Mycobacterium basiliense.
